Folate Metabolism in Pasteurella multocida ATCC 43137
Subsystem of EMBL GEMs Pasteurella multocida ATCC 43137, a genome-scale metabolic model of Pasteurella multocida ATCC 43137. It holds 8 reactions and 5 genes.
The model file names no subsystems; reactions are grouped by the subsystem or pathway that their identifiers have in BiGG, VMH, KEGG or MetaCyc, so a group may be only a fragment of its pathway.

1. Glycolaldehyde dehydrogenase (GCALDD), EC 1.2.1.21
   Glycolaldehyde + H2O + NAD+ -> Glycolate + 2 H+ + NADH  (cytosol)

2. Methylenetetrahydrofolate dehydrogenase (NADP) (MTHFD), EC 1.5.1.5
   5,10-Methylenetetrahydrofolate + NADP+ <-> 5,10-Methenyltetrahydrofolate + NADPH  (cytosol)
   Genes: folD

3. Methenyltetrahydrofolate cyclohydrolase (MTHFC), EC 3.5.4.9
   H2O + 5,10-Methenyltetrahydrofolate <-> 10-Formyltetrahydrofolate + H+  (cytosol)
   Genes: folD

4. Formyltetrahydrofolate deformylase (FTHFD), EC 3.5.1.10
   10-Formyltetrahydrofolate + H2O -> Formate + H+ + 5,6,7,8-Tetrahydrofolate  (cytosol)
   Genes: purU

5. Tetrahydrofolate aminomethyltransferase (THFAT), EC 2.1.2.10
   H2O + 5,10-Methenyltetrahydrofolate -> 5-Formyltetrahydrofolate + H+  (cytosol)
   Genes: WP_014326217.1

6. Aminomethyltransferase (FOMETRi), EC 2.1.2.10
   5-Formyltetrahydrofolate + H+ -> H2O + 5,10-Methenyltetrahydrofolate  (cytosol)
   Genes: WP_015702673.1

7. 5,10-methylenetetrahydrofolate reductase (NADH) (MTHFR2), EC 1.5.1.20
   2 H+ + 5,10-Methylenetetrahydrofolate + NADH -> 5-Methyltetrahydrofolate + NAD+  (cytosol)
   Genes: WP_014326209.1

8. 5,10-methylenetetrahydrofolate reductase (NADH) (MTHFR2_1), EC 1.5.1.20
   H+ + 5,10-Methylenetetrahydrofolate + NADH -> 5-Methyltetrahydrofolate + NAD+  (cytosol)
   Genes: WP_014326209.1

Genes: WP_015702673.1, purU, folD, WP_014326209.1, WP_014326217.1